Organism: Elusimicrobiota bacterium, genome GCA_023213235.1 (Other_Bacteria); 3 of 5 orthologous groups of one pathway present.

- GcvT, Glycine cleavage system protein T (aminomethyltransferase) (COG0404; EC 2.1.2.10): M0D55_04150 (UPT74911.1, 372 aa)
- GcvH, Glycine cleavage system protein H (lipoate-binding) (COG0509): M0D55_04155 (UPT74912.1, 133 aa)
- Lpd, Dihydrolipoyl dehydrogenase (COG1249; EC 1.8.1.4): M0D55_12070 (UPT72678.1, 473 aa)
Not found in this genome: GcvP1 (COG0403), GcvP2 (COG1003)

Pathway or system: Glycine cleavage.
